MapMan bin: Protein translocation > peroxisome > importomer translocation system > cargo-receptor system > Pex5 component
Species: Ostreococcus lucimarinus
Database: MapMan bin assignment (Mercator4 X4, Ensembl Plants 39)
Identifier: 23.4.1.1.1
Parent bin: Protein translocation > peroxisome > importomer translocation system > cargo-receptor system

Genes assigned to this bin (1):
- PEX5 (peroxisomal targeting signal 1 receptor)
